A KEGG organism pathway
Organism: Carlito syrichta (Philippine tarsier) (Eukaryotes > Animals > Mammals > Primates)
Genes are placed on KEGG's reference pathway by orthology. The organism may not use every step.

Reactions:
* L-Cysteine => 3-Sulfino-L-alanine. L-Cysteine + Oxygen <=> 3-Sulfino-L-alanine (R00893, EC 1.13.11.20). Catalysed by cysteine dioxygenase: CDO1 (103274883).
* L-Cysteate => Taurine. L-Cysteate <=> Taurine + CO2 (R01682, EC 4.1.1.15, 4.1.1.29). Catalysed by glutamate decarboxylase: GAD1 (103271498), GAD2 (103259502); sulfinoalanine decarboxylase / aspartate 1-decarboxylase: CSAD (103269718), GADL1 (103255992).
* Taurine => 5-L-Glutamyl-taurine. (5-L-Glutamyl)-peptide + Taurine <=> Peptide + 5-L-Glutamyl-taurine (R01687, EC 2.3.2.2). Catalysed by gamma-glutamyltranspeptidase / glutathione hydrolase: GGT6 (103271611), GGT7 (103272804); gamma-glutamyltranspeptidase / glutathione hydrolase / leukotriene-C4 hydrolase: GGT1 (103271624), GGT5 (103271625).
* Taurine => Taurocholate. Choloyl-CoA + Taurine <=> CoA + Taurocholate (R03720, EC 2.3.1.65). Catalysed by bile acid-CoA:amino acid N-acyltransferase: 103256776, 103256777.
* 3-Sulfino-L-alanine => Hypotaurine. 3-Sulfino-L-alanine <=> Hypotaurine + CO2 (R02466, EC 4.1.1.15, 4.1.1.29). Catalysed by glutamate decarboxylase: GAD1, GAD2; sulfinoalanine decarboxylase / aspartate 1-decarboxylase: CSAD, GADL1.
* Hypotaurine => Taurine. Hypotaurine + NADPH + H+ + Oxygen <=> Taurine + NADP+ + H2O (R12959, EC 1.8.1.-). Catalysed by dimethylaniline monooxygenase (N-oxide forming) / hypotaurine monooxygenase: 103263435, 103263436, 103263437, 103263440, 103263841, 103263843, 103263847, 103274676, 103274677, FMO5 (103266118).
* Cysteamine => Hypotaurine. Cysteamine + Oxygen <=> Hypotaurine (R02467, EC 1.13.11.19). Catalysed by cysteamine dioxygenase: ADO (103272752).

Compounds on the reference map, across all species:
Pyruvate; Acetyl-CoA; L-Glutamate; 2-Oxoglutarate; Acetate; L-Alanine; Acetaldehyde; Sulfite; L-Cysteine; Acetyl phosphate; Taurine; L-Cysteate; Hypotaurine; Sulfoacetaldehyde; 3-Sulfino-L-alanine; Cysteamine; Taurocyamine; N-Phosphotaurocyamine; Taurocholate; 2-Hydroxyethanesulfonate; 5-L-Glutamyl-taurine; Aminoacetaldehyde; Sulfoacetate; Sulfoacetyl-CoA

This pathway is Taurine and hypotaurine metabolism - Carlito syrichta (Philippine tarsier).
KEGG pathway csyr00430
Class: Metabolism > Metabolism of other amino acids

Related pathways:
* Cysteine and methionine metabolism; Glutathione metabolism; Pyruvate metabolism; Sulfur metabolism
